Organism: Candidatus Nitrosarchaeum limnium BG20. Proteins placed by automatic annotation (unreviewed entries).

Sub-pathway: heme O from protoheme
Step 1 of 1: heme o synthase (EC 2.5.1.141). Genes: cyoE_1 (BG20_I0231, S2E428), cyoE_2 (BG20_I0670, S2EUE0)
  heme b + (2E,6E)-farnesyl diphosphate + H2O = Fe(II)-heme o + diphosphate [RHEA:28070]

Pathway: heme O biosynthesis (porphyrin-containing compound metabolism) in Candidatus Nitrosarchaeum limnium BG20.
